Chlorocyclohexane and chlorobenzene degradation - Sulfurisphaera tokodaii
KEGG pathway sto00361
Organism: Sulfurisphaera tokodaii (Prokaryotes > Archaea > Thermoproteota > Sulfurisphaera)
The steps and any description are KEGG's general ones. This genome's genes are matched to them by orthology.
Class: Metabolism > Xenobiotics biodegradation and metabolism

Reactions
- 2,5-Dichloro-carboxymethylenebut-2-en-4-olide => 2,5-Dichloro-4-oxohex-2-enedioate. 2,5-Dichloro-carboxymethylenebut-2-en-4-olide + H2O <=> 2,5-Dichloro-4-oxohex-2-enedioate (R06835, EC 3.1.1.45). Catalysed by carboxymethylenebutenolidase: STK_25110.
- Chloroacetic acid => Glycolate. Chloroacetic acid + H2O <=> Glycolate + Hydrochloric acid (R05287, EC 3.8.1.2). Catalysed by 2-haloacid dehalogenase: STK_25700.
- cis-2-Chloro-4-carboxymethylenebut-2-en-1,4-olide => 2-Chloromaleylacetate. cis-2-Chloro-4-carboxymethylenebut-2-en-1,4-olide + H2O <=> 2-Chloromaleylacetate (R05511, EC 3.1.1.45). Catalysed by carboxymethylenebutenolidase: STK_25110.
- trans-4-Carboxymethylenebut-2-en-4-olide => 2-Maleylacetate. trans-4-Carboxymethylenebut-2-en-4-olide + H2O <=> 2-Maleylacetate (R06838, EC 3.1.1.45). Catalysed by carboxymethylenebutenolidase: STK_25110.
- cis-4-Carboxymethylenebut-2-en-4-olide => 2-Maleylacetate. cis-4-Carboxymethylenebut-2-en-4-olide + H2O <=> 2-Maleylacetate (R03893, EC 3.1.1.45). Catalysed by carboxymethylenebutenolidase: STK_25110.
- Protoanemonin => cis-Acetylacrylate. Protoanemonin + H2O <=> cis-Acetylacrylate (R05510, EC 3.1.1.45). Catalysed by carboxymethylenebutenolidase: STK_25110.
- 2,3,5-Trichlorodienelactone => 2,3,5-Trichloromaleylacetate. 2,3,5-Trichlorodienelactone + H2O <=> 2,3,5-Trichloromaleylacetate (R09136, EC 3.1.1.45). Catalysed by carboxymethylenebutenolidase: STK_25110.
